# Cell cycle organisation > organelle division

Organism: Malus domestica
Source: MapMan bin assignment (PLAZA 5.0)

Cell cycle organisation > organelle division > plastid division (44):
MD07G1144400 MD10G1199100 MD11G1286100 MD11G1312200 MD14G1230300 MD14G1106200 MD15G1016900 MD01G1214600 MD06G1220900 MD08G1168300 MD09G1057200 MD05G1071000 MD10G1263200 MD13G1002800 MD03G1192200 MD15G1415600 MD14G1245800 MD00G1063200 MD03G1241800 MD11G1311700 MD12G1182400 MD11G1208400 MD07G1278700 MD06G1239700 MD01G1208200
MD14G1022400 MD07G1284300 MD16G1009700 MD09G1163500 MD05G1055500 MD12G1035600 MD08G1222200 MD11G1311400 MD05G1284800 MD11G1311600 MD10G1062800 MD16G1066100 MD06G1005200 MD14G1106300 MD01G1075500 MD17G1164100 MD06G1085100 MD04G1168900 MD12G1063100

Cell cycle organisation > organelle division > mitochondrion and peroxisome division (22):
MD11G1168100, MD02G1189800, MD09G1151900, MD17G1139500, MD13G1205500, MD05G1049000, MD14G1084200, MD15G1043500, MD03G1168600, MD07G1128100, MD07G1253300, MD08G1051800, MD01G1182600, MD15G1028900, MD03G1149300, MD12G1031000, MD08G1032200, MD11G1194400, MD01G1051200, MD14G1031500, MD03G1168500, MD16G1211500

Identifier: 13.6
Parent bin: Cell cycle organisation
Child terms with annotated genes: Cell cycle organisation > organelle division > plastid division (44); Cell cycle organisation > organelle division > mitochondrion and peroxisome division (22)
